Organism: [Clostridium] citroniae WAL-17108
Category: Metabolite Pathway / Metabolic
Propagated by homology from SMP0000791

Summary:
L-Alanine is an essential component of both proteins and Peptidoglycan. Peptidoglycan also contain about three molecules of D-alanine for every L-alanine, comprising of only about 10% of the total alanine synthesized flowing into peptidoglycan. (More info can be found at L-alanine metabolism pathway: PW000788 or SMP0000810) In this pathway, D-amino acid dehydrogenase degrades D-alanine to form pyruvate, pyruvate then serving as a source of carbon for central metabolism. D-alanine can be formed by either biosynthetic alanine racemase or catabolic alanine racemase. D-alanine is required for forming cell wall peptidoglycan (murein). D-alanine is metabolized by ATP driven D-alanine ligase A and B resulting in D-alanyl-D-alanine. This product is incorporated into peptidoglycan biosynthesis.

Proteins:
D-alanine--D-alanine ligase; Oxidoreductase; Uncharacterized protein; Pyruvate dehydrogenase

Genes in the diagram:
HMPREF9469_03434, HMPREF9469_03275, HMPREF9469_00651

Compounds and other labels in the diagram:
1,6-Anhydrous-N-Acetylmuramyl-tetrapeptide; 1,6-Anhydrous-N-Acetylmuramyl-tripeptide; Adenosine diphosphate; Adenosine triphosphate; Ammonium; an electron-transfer quinone; Aspartate; D-Alanine; D-Alanyl-D-alanine; electron-transfer quinol; L-Alanine;  L-Glutamate; Ornithine; Phosphate; Pyruvic acid; quinol; Quinone; Water

Pathway: D-Alanine Metabolism (SMP0379511)